Organism: Massilia violaceinigra. Proteins placed by automatic annotation (unreviewed entries).

Sub-pathway: 2-hydroxy-3-oxobutyl phosphate from D-ribulose 5-phosphate
Step 1 of 1: 3,4-dihydroxy-2-butanone-4-phosphate synthase (EC 4.1.99.12). Genes: ribB (CR152_19735, A0A2D2DNF7), ribB (CR152_30410, A0A2D2DTN4)
  D-ribulose 5-phosphate = (2S)-2-hydroxy-3-oxobutyl phosphate + formate + H(+) [RHEA:18457]

Sub-pathway: 5-amino-6-(D-ribitylamino)uracil from GTP
Step 1 of 4: GTP cyclohydrolase II (EC 3.5.4.25). Genes: ribA (CR152_17885, A0A2D2DMI2)
  GTP + 4 H2O = 2,5-diamino-6-hydroxy-4-(5-phosphoribosylamino)-pyrimidine + formate + 2 phosphate + 3 H(+) [RHEA:23704]
Step 2 of 4: diaminohydroxyphosphoribosylaminopyrimidine deaminase (EC 3.5.4.26); 5-amino-6-(5-phosphoribosylamino)uracil reductase (EC 1.1.1.193). Genes: ribD (CR152_30450, A0A2D2DTP2)
  2,5-diamino-6-hydroxy-4-(5-phosphoribosylamino)-pyrimidine + H2O + H(+) = 5-amino-6-(5-phospho-D-ribosylamino)uracil + NH4(+) [RHEA:21868]
  5-amino-6-(5-phospho-D-ribitylamino)uracil + NADP(+) = 5-amino-6-(5-phospho-D-ribosylamino)uracil + NADPH + H(+) [RHEA:17845]

Sub-pathway: riboflavin from 2-hydroxy-3-oxobutyl phosphate and 5-amino-6-(D-ribitylamino)uracil
Step 1 of 2: 6,7-dimethyl-8-ribityllumazine synthase (EC 2.5.1.78). Genes: ribH (CR152_30405, A0A2D2DTP5)
  (2S)-2-hydroxy-3-oxobutyl phosphate + 5-amino-6-(D-ribitylamino)uracil = 6,7-dimethyl-8-(1-D-ribityl)lumazine + phosphate + 2 H2O + H(+) [RHEA:26152]

Pathway: riboflavin biosynthesis (cofactor biosynthesis) in Massilia violaceinigra.
